Organism: Bradyrhizobium nanningense. Proteins placed by automatic annotation (unreviewed entries).

Sub-pathway: malonyl-CoA from acetyl-CoA
Step 1 of 1: biotin carboxylase (EC 6.3.4.14). Genes: XH99_32640 (A0A4Q0RUX0), XH99_00080 (A0A4Q0SGN7)
  N(6)-biotinyl-L-lysyl-[protein] + hydrogencarbonate + ATP = N(6)-carboxybiotinyl-L-lysyl-[protein] + ADP + phosphate + H(+) [RHEA:13501]
Step 1 of 1: acetyl-CoA carboxytransferase (EC 2.1.3.15). Genes: accD (XH99_28335, A0A4Q0RYJ3), accA (XH99_17130, A0A4Q0S2W1)
  N(6)-carboxybiotinyl-L-lysyl-[protein] + acetyl-CoA = N(6)-biotinyl-L-lysyl-[protein] + malonyl-CoA [RHEA:54728]

Pathway: malonyl-CoA biosynthesis (lipid metabolism) in Bradyrhizobium nanningense.
